# 29 > 5 > 4 > 2

Organism: Solanum tuberosum
Source: MapMan bin assignment (Mercator4 v7, UniTato)

Genes assigned to this bin (1):
- Soltu.DM.09G004510

Identifier: 29.5.4.2
Parent bin: Plant organogenesis > flower formation > floral meristem identity
